Organism: Beta vulgaris
Source: MapMan bin assignment (PLAZA 5.0)

Genes assigned to this bin (1):
- EL10Ac2g02767

MapMan bin: Cell wall organisation > cellulose > cellulose synthase complex (CSC) > CSC trafficking > regulatory protein (PATROL1)
Identifier: 21.1.1.3.2
Parent bin: Cell wall organisation > cellulose > cellulose synthase complex (CSC) > CSC trafficking
